A KEGG organism pathway
Organism: Thermoplasma acidophilum (Prokaryotes > Archaea > Thermoplasmatota > Thermoplasma)
Derived from the reference map by orthology, which does not show that the pathway is active here.

## Reaction sequence 1
1. D-Fructose 6-phosphate <=> D-Mannose 6-phosphate. D-Mannose 6-phosphate <=> D-Fructose 6-phosphate (R00772, EC 5.3.1.8). Catalysed by glucose/mannose-6-phosphate isomerase: Ta1419.
2. D-Mannose 6-phosphate <=> D-Mannose 1-phosphate (R01818, EC 5.4.2.8). Catalysed by phosphomannomutase / phosphoglucomutase: Ta0568.
3. D-Mannose 1-phosphate => GDP-mannose. GTP + D-Mannose 1-phosphate <=> Diphosphate + GDP-mannose (R00885, EC 2.7.7.13). Catalysed by mannose-1-phosphate guanylyltransferase: Ta1486.

## Further reactions
- D-Fructose 1,6-bisphosphate => D-Fructose 6-phosphate. D-Fructose 1,6-bisphosphate + H2O <=> D-Fructose 6-phosphate + Orthophosphate (R00762, EC 3.1.3.11). Catalysed by fructose 1,6-bisphosphate aldolase/phosphatase: Ta1428.
- D-Fructose 1,6-bisphosphate <=> D-Glyceraldehyde 3-phosphate. D-Fructose 1,6-bisphosphate <=> Glycerone phosphate + D-Glyceraldehyde 3-phosphate (R01068, EC 4.1.2.13). Catalysed by fructose 1,6-bisphosphate aldolase/phosphatase: Ta1428.
- D-Glyceraldehyde 3-phosphate <=> Glycerone phosphate (R01015, EC 5.3.1.1). Catalysed by triosephosphate isomerase (TIM): Ta0313.
- D-Fructose 1-phosphate <=> Glycerone phosphate + D-Glyceraldehyde (R02568, EC 4.1.2.13). Catalysed by fructose 1,6-bisphosphate aldolase/phosphatase: Ta1428.
- L-Rhamnofuranose => L-Rhamnono-1,4-lactone. L-Rhamnofuranose + NAD+ <=> L-Rhamnono-1,4-lactone + NADH + H+ (R03942, EC 1.1.1.173). Catalysed by L-rhamnose 1-dehydrogenase: Ta0747.
- L-Rhamnose => L-Rhamnono-1,4-lactone. L-Rhamnose + NADP+ <=> L-Rhamnono-1,4-lactone + NADPH + H+ (R10788, EC 1.1.1.377, 1.1.1.378). Catalysed by L-rhamnose 1-dehydrogenase: Ta0747.
- L-Rhamnose => L-Rhamnono-1,4-lactone. L-Rhamnose + NAD+ <=> L-Rhamnono-1,4-lactone + NADH + H+ (R10995, EC 1.1.1.378). Catalysed by L-rhamnose 1-dehydrogenase: Ta0747.

Name of this pathway: Fructose and mannose metabolism - Thermoplasma acidophilum
KEGG pathway tac00051
Class: Metabolism > Carbohydrate metabolism

## Modules complete in this genome
- GDP-Man biosynthesis, Fru-6P => GDP-Man (M01000)
